inosine-5'-phosphate biosynthesis II in Undaria pinnatifida
Subsystem of phaeogem Undaria pinnatifida, a genome-scale metabolic model of Undaria pinnatifida. It holds 5 reactions and 28 genes.

- 5-amino-1-(5-phospho-D-ribosyl)imidazole-4-carboxylate + 2 H+ <-> 5-amino-1-(5-phospho-β-D-ribosyl)imidazole + CO2 in the cytosol. 1-(5-Phospho-D-ribosyl)-5-amino-4-imidazolecarboxylate carboxy-lyase, encoded by (predicted_E_fasciculatus_M_contig42_12847_1_vs_LG28) or (predicted_F_serratus_M_contig484_14459_1_vs_LG28) or (predicted_S_ischiensis_contig20_6080_1_vs_LG28) or (predicted_Ecto_sp6_S_contig25_7755_1_vs_LG28) or (predicted_D_herbacea_M_contig149_2820_1_vs_LG28) or (predicted_P_fluviatile_contig3_6845_1_vs_LG28) or (predicted_Ecto_sp9_F_contig10873_761_1_vs_LG28) or (predicted_S_firma_M_contig2541_8315_1_vs_LG28) or (predicted_S_promiscuus_M_contig9_18841_1_vs_LG28) or (predicted_P_littoralis_Contig63_118_2_vs_LG28) or (predicted_gene_573741_vs_LG28) or (predicted_E_crouaniorum_2c_M_contig4_11906_1_vs_LG28) or (predicted_M_clavaeformis_F_contig1675_4729_1_vs_LG28) or (predicted_D_dichotoma_M_contig2301_7792_1_vs_LG28) or (predicted_S_latissima_F_contig1916_5557_1_vs_LG28) or (predicted_L_elsbetiae_contig5754_14159_1_vs_LG28) or (predicted_gene_270381_vs_LG28) or (predicted_A_nodosum_M_contig1659_15_1_vs_LG28) or (predicted_P_lacustris_contig39_9844_1_vs_LG28) or (predicted_H_elongata_contig109844_794_1_vs_LG28) or (predicted_Ecto_sp1_M_contig5058_12449_1_vs_LG28) or (predicted_C_linearis_contig23_5806_1_vs_LG28) or (predicted_E_siliculosus_1a_M_contig99_17756_1_vs_LG28) or (predicted_H_elongata_contig228021_6701_1_vs_LG28) or (predicted_F_distichus_contig43468_12353_1_vs_LG28).
- IMP + H2O <-> 5-formamido-1-(5-phospho-D-ribosyl)-imidazole-4-carboxamide in the cytosol. IMP 1,2-hydrolase (decyclizing), encoded by UNPIN0098CG0210.
- an N10-formyltetrahydrofolate + 5-amino-1-(5-phospho-D-ribosyl)imidazole-4-carboxamide <-> a tetrahydrofolate + 5-formamido-1-(5-phospho-D-ribosyl)-imidazole-4-carboxamide in the cytosol. 10-Formyltetrahydrofolate:5'-phosphoribosyl-5-amino-4-, encoded by UNPIN0098CG0210.
- ATP + 5-amino-1-(5-phospho-D-ribosyl)imidazole-4-carboxylate + L-aspartate -> H+ + ADP + phosphate + 5'-phosphoribosyl-4-(N-succinocarboxamide)-5-aminoimidazole in the cytosol. 1-(5-Phosphoribosyl)-5-amino-4-carboxyimidazole:L-aspartate ligase, encoded by UNPIN1841CG0020.
- 5'-phosphoribosyl-4-(N-succinocarboxamide)-5-aminoimidazole -> fumarate + 5-amino-1-(5-phospho-D-ribosyl)imidazole-4-carboxamide in the cytosol. 1-(5'-Phosphoribosyl)-5-amino-4-(N-succinocarboxamide)-imidazole, encoded by UNPIN0429CG0150.

Genes: UNPIN0429CG0150, UNPIN0098CG0210, predicted_E_fasciculatus_M_contig42_12847_1_vs_LG28, predicted_F_serratus_M_contig484_14459_1_vs_LG28, predicted_S_ischiensis_contig20_6080_1_vs_LG28, predicted_Ecto_sp6_S_contig25_7755_1_vs_LG28, predicted_D_herbacea_M_contig149_2820_1_vs_LG28, predicted_P_fluviatile_contig3_6845_1_vs_LG28, predicted_Ecto_sp9_F_contig10873_761_1_vs_LG28, predicted_S_firma_M_contig2541_8315_1_vs_LG28, predicted_S_promiscuus_M_contig9_18841_1_vs_LG28, predicted_P_littoralis_Contig63_118_2_vs_LG28, predicted_gene_573741_vs_LG28, predicted_E_crouaniorum_2c_M_contig4_11906_1_vs_LG28, predicted_M_clavaeformis_F_contig1675_4729_1_vs_LG28, predicted_D_dichotoma_M_contig2301_7792_1_vs_LG28, predicted_S_latissima_F_contig1916_5557_1_vs_LG28, predicted_L_elsbetiae_contig5754_14159_1_vs_LG28, predicted_gene_270381_vs_LG28, predicted_A_nodosum_M_contig1659_15_1_vs_LG28, predicted_P_lacustris_contig39_9844_1_vs_LG28, predicted_H_elongata_contig109844_794_1_vs_LG28, predicted_Ecto_sp1_M_contig5058_12449_1_vs_LG28, predicted_C_linearis_contig23_5806_1_vs_LG28, predicted_E_siliculosus_1a_M_contig99_17756_1_vs_LG28, predicted_H_elongata_contig228021_6701_1_vs_LG28, predicted_F_distichus_contig43468_12353_1_vs_LG28, UNPIN1841CG0020